# Cationic antimicrobial peptide (CAMP) resistance - Rhizobium anhuiense bv. trifolii
KEGG pathway raw01503
Organism: Rhizobium anhuiense bv. trifolii (Prokaryotes > Bacteria > Alphaproteobacteria > Rhizobium)
The steps and any description are KEGG's general ones. This genome's genes are matched to them by orthology.
Class: Human Diseases > Drug resistance: antimicrobial

Interactions and regulation (reference wiring, genes placed by orthology):
  NE851_13145 [prtC] inhibits LL-37.
  NE851_00425 [acrA] group (NE851_00425 [acrA], NE851_25800 [acrA], NE851_28200 [acrA], NE851_28815 [acrA]) binds NE851_00420 [acrB] group (NE851_00420 [acrB], NE851_22275 [acrB], NE851_25795 [acrB], NE851_28205 [acrB], NE851_28820 [acrB], NE851_30610 [acrB]).
  lpxA activates KDO2-lipid A.

Genes:
  NE851_13145: M10 family metallopeptidase C-terminal domain-containing protein [K01406; EC 3.4.24.40]
  NE851_18495: N-acetylmuramoyl-L-alanine amidase [K01448; EC 3.5.1.28]
  NE851_10000: L,D-transpeptidase [K19236]
  NE851_14295: L,D-transpeptidase [K19236]
  NE851_14300: L,D-transpeptidase [K19236]
  NE851_16060: L,D-transpeptidase [K19236]
  NE851_16065: L,D-transpeptidase [K19236]
  NE851_16910: L,D-transpeptidase [K19236]
  NE851_15830: DegQ family serine endoprotease [K04771; EC 3.4.21.107]
  NE851_16760: Do family serine endopeptidase [K04771; EC 3.4.21.107]
  NE851_25705: DegQ family serine endoprotease [K04771; EC 3.4.21.107]
  NE851_00425: efflux RND transporter periplasmic adaptor subunit [K03585]
  NE851_25800: efflux RND transporter periplasmic adaptor subunit [K03585]
  NE851_28200: efflux RND transporter periplasmic adaptor subunit [K03585]
  NE851_28815: efflux RND transporter periplasmic adaptor subunit [K03585]
  NE851_00420: efflux RND transporter permease subunit [K18138]
  NE851_22275: multidrug efflux RND transporter permease subunit [K18138]
  NE851_25795: efflux RND transporter permease subunit [K18138]
  NE851_28205: efflux RND transporter permease subunit [K18138]
  NE851_28820: efflux RND transporter permease subunit [K18138]
  NE851_30610: multidrug efflux RND transporter permease subunit [K18138]
  lpxA (NE851_20115): acyl-ACP--UDP-N-acetylglucosamine O-acyltransferase [K00677; EC 2.3.1.129]
  mprF (NE851_29155): bifunctional lysylphosphatidylglycerol flippase/synthetase MprF [K14205; EC 2.3.2.3]
